N-glycan degradation in Grifola frondosa

Class: Glycan metabolism. Proteins placed by automatic annotation (unreviewed entries).

Other members. Genes: mndA (A0H81_09417, A0A1C7M6U4)
